# Protein homeostasis > ubiquitin-proteasome system > ubiquitin-fold protein conjugation > UFM conjugation

Organism: Actinidia chinensis
Source: MapMan bin assignment (PLAZA 5.0)

Protein homeostasis > ubiquitin-proteasome system > ubiquitin-fold protein conjugation > UFM conjugation > ubiquitin-fold protein (UFM) (3):
Actinidia02604, Actinidia13808, Actinidia34351

Protein homeostasis > ubiquitin-proteasome system > ubiquitin-fold protein conjugation > UFM conjugation > UFM-activating E1 protein (2):
Actinidia08871, Actinidia36806

Protein homeostasis > ubiquitin-proteasome system > ubiquitin-fold protein conjugation > UFM conjugation > UFM-conjugation E2 protein (2):
- Actinidia10257
- Actinidia19266

Protein homeostasis > ubiquitin-proteasome system > ubiquitin-fold protein conjugation > UFM conjugation > UFM-ligase E3 protein (2):
- Actinidia07078
- Actinidia37259

Identifier: 19.2.2.6
Parent bin: Protein homeostasis > ubiquitin-proteasome system > ubiquitin-fold protein conjugation
Child terms with annotated genes: Protein homeostasis > ubiquitin-proteasome system > ubiquitin-fold protein conjugation > UFM conjugation > ubiquitin-fold protein (UFM) (3); Protein homeostasis > ubiquitin-proteasome system > ubiquitin-fold protein conjugation > UFM conjugation > UFM-activating E1 protein (2); Protein homeostasis > ubiquitin-proteasome system > ubiquitin-fold protein conjugation > UFM conjugation > UFM-conjugation E2 protein (2); Protein homeostasis > ubiquitin-proteasome system > ubiquitin-fold protein conjugation > UFM conjugation > UFM-ligase E3 protein (2)
